pyrimidine deoxyribonucleotides de novo biosynthesis III

Organism: Synechococcus sp. PCC 11901
Source: CyanoCyc_PCC11901 (gene list; steps from MetaCyc) (computationally predicted pathway/genome database)

Identifier: PWY-6545
Pathway class: Metabolic Clusters; Pyrimidine Deoxyribonucleotide De Novo Biosynthesis
Linked pathways: CTP -> superpathway of pyrimidine ribonucleotides de novo biosynthesis; UDP -> superpathway of pyrimidine ribonucleotides de novo biosynthesis
Expected taxonomic range: Dictyostelium; Viruses; Bacteria; Archaea
Key reactions: flavin-dependent thymidylate synthase
References: PMID 17216455, 18621705, 18513963, 12369616, 12423760, 16707489, 19643076, 15046578, 17890305, 12193646, 12791256, 12029066, 12029065, 20636973, 16024685, 9576794, 16669783

Summary (from the reference record of this pathway):
General Background

Pyrimidine and purine nucleoside triphosphates are the activated precursors of DNA and RNA. The pyrimidine deoxyribonucleoside triphosphates dCTP and dTTP are incorporated into DNA while the ribonucleoside triphosphates CTP and UTP are incorporated into RNA. In addition, their diphosphates form activated derivatives of other molecules, such as UDP-α-D-glucose, CMP-3-deoxy-β-D-manno-octulosonate and dTDP-α-D-fucopyranose, for use in biosynthesis of polysaccharides, glycoproteins and phospholipids [PMID 9576794, 12369616, 16024685, 16669783].

In addition to de novo biosynthesis, salvage pathways reutilize exogenous free bases and nucleosides and some of the resulting pyrimidine nucleotides can enter the de novo biosynthesis pathways (see pyrimidine ribonucleosides salvage I, pyrimidine nucleobases salvage I and pyrimidine deoxyribonucleosides salvage). The de novo biosynthetic pathways consume relatively large amounts of high energy phosphate and reducing power, and thus organisms prefer to use salvage pathways when possible. However, the de novo biosynthetic pathways are necessary when exogenous precursors are limiting. In order to conserve resources, the de novo pathways are regulated both by allosteric enzymes and at the gene expression level. These essential, evolutionarily conserved biosynthetic and salvage pathways are found in both prokaryotes and eukaryotes.

The pyrimidine nucleotide de novo biosynthetic pathway derives in part from the central metabolic precursors oxaloacetate and D-ribose 5-phosphate. L-aspartate, a precursor of pyrimidine ribonucleotides, is derived from oxaloacetate, which is generated in the TCA cycle.

About This Pathway

The pathway shown here is similar to pathway pyrimidine deoxyribonucleotides de novo biosynthesis I with the exception of the flavin-dependent thymidylate synthase reaction EC 2.1.1.148 (catalyzed by ThiX), which substitutes for the more common thymidylate synthase reaction EC 2.1.1.45 (catalyzed by ThiA).

In 2002 it was discovered that some organisms do not posses the thyA gene (named TYMS in animals), and instead have an alternate, novel flavin-dependent thymidylate synthase encoded by gene thyX.

Both thymidylate synthases catalyze a reductive methylation involving the transfer of the methylene group of 5,10-methylenetetrahydropteroyl mono-L-glutamate to the C5-position of dUMP and a two electron reduction of the methylene group to a methyl group. However, the reductive mechanisms of ThyA and ThyX are distinctly different. The ThyA reductive mechanism uses folate as both a 1-carbon donor and a source of reducing equivalents, producing dUMP and 7,8-dihydrofolate monoglutamate as products, and does not involve a flavin coenzyme or a third substrate. In contrast, the ThyX mechanism uses a flavin coenzyme as a source of reducing equivalents, which are derived from NADPH. This NAD(P)H oxidase uses FAD to mediate hydride transfer in a methylation reaction that results in tetrahydropteroyl mono-L-glutamate as a product, rather than the 7,8-dihydrofolate monoglutamate that is produced by ThyA. The chemical and kinetic mechanisms of ThyX and progress in the design of specific inhibitors are reviewed in [PMID 19643076]. Inhibitor design has been specifically addressed in [PMID 17216455, 18513963].

Homologs of the thyX gene have been identified in some eubacterial, archaeal, slime mold and viral genomes [PMID 12029065]. The genomes of some of these organisms contain only thyX, while others, such as those of Mycobacterium and Corynebacterium species, including Mycobacterium tuberculosis, Mycobacterium bovis and Corynebacterium glutamicum ATCC 13032 contain both thyA and thyX. The two proteins may function under different phases of the growth cycle (in [PMID 20636973, 12029065, 12193646, 16707489, 17890305] and reviewed in [PMID 12029066, 15046578, 19643076]).

Because ThyX is found in some important human and animal pathogens, it is of interest as a drug target [PMID 17216455]. Some of the bacterial pathogens that appear to posses only ThyX include Helicobacter pylori, Campylobacter jejuni, Rickettsia prowazekii, Borrelia burgdorferi, Treponema pallidum, Chlamydia pneumoniae, Chlamydia psittaci and Chlamydia trachomatis (in [PMID 12029065, 12791256]). Other bacteria that posses only ThyX include Rhodobacter capsulatus [PMID 17890305] and the hyperthermophiles Thermotoga maritima and Aquifex aeolicus [PMID 15046578].

Some archaea apparently posses only ThyX and others only ThyA. Those with only ThyX include Aeropyrum pernix, Pyrobaculum aerophilum, Pyrococcus abyssi, Pyrococcus furiosus, Pyrococcus horikoshii, Thermoplasma acidophilum, Thermoplasma volcanium, Sulfolobus solfataricus and Sulfolobus tokodaii [PMID 12029065, 15046578], and Halobacterium salinarum [PMID 12423760]. Conversely, archaea that possess only ThyA include Archaeoglobus fulgidus, Methanocaldococcus jannaschii, Methanopyrus kandleri, and Methanothermobacter thermautotrophicus [PMID 15046578]. It should be noted that many archaea do not contain the substrate tetrahydrofolate as shown in these pathways, and utilize chemically modified tetrahydromethanopterins instead [PMID 15046578].

ThyX shows no sequence homology with ThyA and substantially differs from ThyA in crystal structure and reaction mechanism. Evidence has been presented that ThyX is less catalytically efficient than ThyA and it may limit chromosomal replication in bacteria and archaea that posses it [PMID 18621705].

Steps:
1. UDP + a reduced thioredoxin => dUDP + an oxidized thioredoxin + H2O (EC 1.17.4.1; UDPREDUCT-RXN)
2. ATP + dUDP => ADP + dUTP (EC 2.7.4.6; DUDPKIN-RXN)
3. dUTP + H2O => H+ + dUMP + diphosphate (EC 3.6.1.23, 3.6.1.9; DUTP-PYROP-RXN)
4. dUMP + a 5,10-methylenetetrahydrofolate + NADPH + H+ => dTMP + a tetrahydrofolate + NADP+ (EC 2.1.1.148; RXN-8850)
5. ATP + dTMP => ADP + dTDP (EC 2.7.4.12, 2.7.4.13, 2.7.4.9; DTMPKI-RXN)
6. ATP + dTDP => ADP + dTTP (EC 2.7.4.6; DTDPKIN-RXN)
7. H2O + CTP => H+ + phosphate + CDP (EC 3.6.1.15; RXN-12195)
8. CDP + a reduced thioredoxin => dCDP + an oxidized thioredoxin + H2O (EC 1.17.4.1; CDPREDUCT-RXN)
9. ATP + dCDP => ADP + dCTP (EC 2.7.4.6; DCDPKIN-RXN)

Genes (7): FEK30_RS17125, FEK30_RS10765, FEK30_RS08060, FEK30_RS04815, FEK30_RS08165, FEK30_RS05990, FEK30_RS10945
